3-deoxy-D-manno-octulosonate biosynthesis in Bacteroides xylanisolvens

Class: Carbohydrate biosynthesis. Proteins placed by automatic annotation (unreviewed entries).

Sub-pathway: 3-deoxy-D-manno-octulosonate from D-ribulose 5-phosphate
Step 2 of 3: 3-deoxy-8-phosphooctulonate synthase (EC 2.5.1.55). Genes: kdsA (GA574_19070, A0A174GLN8)
  D-arabinose 5-phosphate + phosphoenolpyruvate + H2O = 3-deoxy-alpha-D-manno-2-octulosonate-8-phosphate + phosphate [RHEA:14053]
